Potri.001G004700 targets
Populus trichocarpa, PlantRegMap

Method: promoter motif matches that lie in conserved elements or pass the FunTFBS conservation filter

Targets with a functional binding site (FunTFBS) (175):
Potri.001G006400, Potri.001G037600, Potri.001G057200, Potri.001G081300, Potri.001G083400, Potri.001G102400, Potri.001G104400, Potri.001G106900, Potri.001G120200, Potri.001G128700, Potri.001G133400, Potri.001G135900, Potri.001G137700, Potri.001G138400, Potri.001G153700, Potri.001G155900, Potri.001G156700, Potri.001G157000, Potri.001G188300, Potri.001G191500, Potri.001G231700, Potri.001G242900, Potri.001G272800, Potri.001G279200, Potri.001G310400,
Potri.001G325400, Potri.001G385600, Potri.001G457000, Potri.002G036100, Potri.002G036500, Potri.002G114400, Potri.002G168200, Potri.002G189400, Potri.002G198500, Potri.002G199600, Potri.002G247200, Potri.003G010400, Potri.003G012800, Potri.003G013800, Potri.003G050100, Potri.003G077800, Potri.003G081200, Potri.003G095400, Potri.003G100100, Potri.003G110100, Potri.003G112800, Potri.003G118800, Potri.003G185300, Potri.003G196600, Potri.004G038800,
Potri.004G046400, Potri.004G070100, Potri.004G091200, Potri.004G091400, Potri.004G157700, Potri.004G179700, Potri.004G217900, Potri.004G232500, Potri.004G235900, Potri.005G022600, Potri.005G067900, Potri.005G160200, Potri.005G190100, Potri.005G221500, Potri.005G221900, Potri.005G222000, Potri.005G222100, Potri.005G226300, Potri.006G000500, Potri.006G049000, Potri.006G077800, Potri.006G097800, Potri.006G144900, Potri.006G173800, Potri.006G200300,
Potri.006G205600, Potri.006G218000, Potri.006G248400, Potri.006G272900, Potri.007G048000, Potri.007G053500, Potri.007G054100, Potri.007G063300, Potri.007G080200, Potri.007G099900, Potri.007G106900, Potri.008G005500, Potri.008G014900, Potri.008G047700, Potri.008G056000, Potri.008G058000, Potri.008G126700, Potri.008G135900, Potri.008G141600, Potri.008G144800, Potri.008G145600, Potri.008G161100, Potri.008G186700, Potri.008G217900, Potri.010G043900,
Potri.010G046200, Potri.010G078400, Potri.010G169700, Potri.010G175500, Potri.010G177600, Potri.010G191900, Potri.010G225600, Potri.011G027000, Potri.011G070500, Potri.011G125700, Potri.012G033800, Potri.012G048500, Potri.012G059500, Potri.012G060600, Potri.012G064200, Potri.012G084200, Potri.012G104600, Potri.012G105300, Potri.012G106600, Potri.012G115900, Potri.012G139400, Potri.013G076800, Potri.013G085700, Potri.013G105100, Potri.013G128600,
Potri.013G130000, Potri.013G146300, Potri.014G036400, Potri.014G046300, Potri.014G062000, Potri.014G063800, Potri.014G085400, Potri.014G118000, Potri.014G130600, Potri.014G135900, Potri.014G166400, Potri.015G016600, Potri.015G017100, Potri.015G021000, Potri.015G037000, Potri.015G061800, Potri.015G103900, Potri.015G137800, Potri.016G019400, Potri.016G041600, Potri.016G099700, Potri.016G101900, Potri.016G103300, Potri.016G123500, Potri.016G133700,
Potri.017G084500, Potri.017G084800, Potri.017G105600, Potri.018G021700, Potri.018G034400, Potri.018G036900, Potri.018G039200, Potri.018G053700, Potri.018G102800, Potri.018G105900, Potri.018G152300, Potri.019G029400, Potri.019G050000, Potri.019G062200, Potri.019G064400, Potri.019G077400, Potri.019G080900, Potri.019G104300, Potri.019G107800, Potri.T003200, Potri.T078200, Potri.T087200, Potri.T141100, Potri.T146200, Potri.T171000

Targets with a motif in a conserved element (380):
Potri.002G094900, Potri.019G133200, Potri.001G029600, Potri.012G082600, Potri.006G040700, Potri.003G079100, Potri.009G019800, Potri.004G209600, Potri.T159900, Potri.018G083300, Potri.010G060300, Potri.001G109200, Potri.018G085400, Potri.013G089800, Potri.005G213000, Potri.006G259300, Potri.009G129100, Potri.008G103300, Potri.001G007600, Potri.016G121600, Potri.008G210300, Potri.019G058100, Potri.009G041200, Potri.006G139800, Potri.005G212800,
Potri.006G043400, Potri.006G264700, Potri.011G053900, Potri.001G205400, Potri.009G170100, Potri.001G317300, Potri.014G094200, Potri.005G208900, Potri.003G085900, Potri.003G077900, Potri.019G055500, Potri.001G013300, Potri.017G095100, Potri.014G186600, Potri.004G062900, Potri.011G032400, Potri.005G012400, Potri.003G049500, Potri.006G264800, Potri.012G091400, Potri.001G390700, Potri.001G048300, Potri.T140000, Potri.003G033100, Potri.018G141200,
Potri.T151400, Potri.004G218600, Potri.008G191600, Potri.010G214900, Potri.012G125300, Potri.011G109000, Potri.008G152800, Potri.010G244700, Potri.014G025200, Potri.011G007400, Potri.018G071600, Potri.008G112800, Potri.013G070200, Potri.013G000100, Potri.001G029500, Potri.003G124500, Potri.014G124200, Potri.006G231400, Potri.017G046100, Potri.007G068400, Potri.001G161000, Potri.009G093400, Potri.008G046700, Potri.006G160100, Potri.008G012300,
Potri.003G022000, Potri.010G192000, Potri.018G072500, Potri.006G110500, Potri.007G054600, Potri.003G034800, Potri.T157900, Potri.001G306100, Potri.007G079400, Potri.008G127800, Potri.006G259800, Potri.015G147200, Potri.004G218800, Potri.013G110800, Potri.010G197700, Potri.014G193400, Potri.002G039300, Potri.008G152200, Potri.018G048700, Potri.018G139600, Potri.011G054000, Potri.003G090700, Potri.016G015000, Potri.006G271400, Potri.016G043900,
Potri.013G092400, Potri.008G177100, Potri.004G051000, Potri.005G057200, Potri.010G086800, Potri.002G208800, Potri.008G156400, Potri.017G092400, Potri.T069700, Potri.017G086500, Potri.001G388000, Potri.003G094200, Potri.010G051300, Potri.001G370900, Potri.005G165200, Potri.005G093900, Potri.014G018800, Potri.016G076200, Potri.017G014600, Potri.T141200, Potri.014G185400, Potri.016G113000, Potri.006G130000, Potri.014G051500, Potri.017G116800,
Potri.018G129800, Potri.018G035800, Potri.012G039300, Potri.016G091100, Potri.001G465400, Potri.003G049000, Potri.014G091200, Potri.010G041900, Potri.008G071300, Potri.002G119500, Potri.001G245500, Potri.019G122300, Potri.001G165000, Potri.001G448500, Potri.001G177500, Potri.006G280200, Potri.005G132500, Potri.001G376300, Potri.010G029300, Potri.006G231300, Potri.005G227700, Potri.004G222100, Potri.015G077100, Potri.010G204800, Potri.010G176200,
Potri.001G217500, Potri.006G181200, Potri.002G039100, Potri.007G104100, Potri.006G273000, Potri.005G138100, Potri.013G028700, Potri.009G117300, Potri.012G142100, Potri.008G065800, Potri.005G132900, Potri.005G258500, Potri.008G014800, Potri.014G167800, Potri.018G104300, Potri.002G104500, Potri.016G117200, Potri.001G106100, Potri.017G046400, Potri.017G126100, Potri.001G181900, Potri.010G056500, Potri.003G122700, Potri.002G119300, Potri.006G132500,
Potri.003G218200, Potri.003G096100, Potri.015G114300, Potri.009G091900, Potri.001G371600, Potri.T092300, Potri.019G123600, Potri.008G094800, Potri.001G107700, Potri.T140800, Potri.008G224600, Potri.002G065900, Potri.008G154300, Potri.T140900, Potri.006G206000, Potri.016G002800, Potri.010G033600, Potri.012G091200, Potri.004G002400, Potri.005G112800, Potri.006G042000, Potri.007G070000, Potri.002G047700, Potri.001G102500, Potri.006G188700,
Potri.001G021400, Potri.017G037000, Potri.019G051900, Potri.002G084700, Potri.010G086900, Potri.016G029600, Potri.013G028100, Potri.015G105700, Potri.003G214500, Potri.007G019000, Potri.T006700, Potri.010G117800, Potri.005G172300, Potri.017G001100, Potri.005G132800, Potri.018G032300, Potri.007G106000, Potri.001G132200, Potri.T081300, Potri.T116700, Potri.018G042200, Potri.010G004200, Potri.006G102700, Potri.005G133100, Potri.T082100,
Potri.005G132700, Potri.012G139500, Potri.004G007700, Potri.009G020300, Potri.012G092900, Potri.012G041200, Potri.012G104800, Potri.005G201400, Potri.008G110100, Potri.015G142100, Potri.009G150500, Potri.014G191100, Potri.T006600, Potri.016G059600, Potri.002G243300, Potri.012G021900, Potri.015G015700, Potri.003G037000, Potri.003G117900, Potri.004G193700, Potri.007G089800, Potri.T111300, Potri.018G085300, Potri.003G203100, Potri.013G153300,
Potri.012G031600, Potri.010G180200, Potri.005G209000, Potri.011G003100, Potri.008G224500, Potri.001G125500, Potri.017G114000, Potri.003G083800, Potri.001G320500, Potri.011G072000, Potri.018G068400, Potri.019G124800, Potri.009G169600, Potri.001G458800, Potri.010G089700, Potri.003G053300, Potri.001G258900, Potri.008G154200, Potri.006G167600, Potri.008G224400, Potri.015G089400, Potri.014G155000, Potri.019G131900, Potri.009G099300, Potri.T141000,
Potri.018G039000, Potri.004G220600, Potri.T159800, Potri.005G040600, Potri.008G010700, Potri.018G116400, Potri.011G025500, Potri.001G304000, Potri.004G001500, Potri.T130100, Potri.015G018900, Potri.006G209300, Potri.010G051200, Potri.008G065500, Potri.005G110300, Potri.011G086800, Potri.019G038800, Potri.005G058000, Potri.013G105600, Potri.003G037300, Potri.014G165600, Potri.006G158000, Potri.012G037800, Potri.001G043400, Potri.001G083900,
Potri.001G001300, Potri.008G094700, Potri.005G145500, Potri.018G073700, Potri.007G090900, Potri.002G007200, Potri.007G006300, Potri.005G222500, Potri.001G023100, Potri.010G011800, Potri.006G091600, Potri.014G052800, Potri.010G230700, Potri.014G185600, Potri.013G017300, Potri.015G087700, Potri.T044400, Potri.017G079500, Potri.006G257900, Potri.009G097200, Potri.012G071900, Potri.012G047000, Potri.001G126700, Potri.006G276700, Potri.006G182100,
Potri.015G069900, Potri.004G018000, Potri.018G081300, Potri.008G200500, Potri.001G456800, Potri.003G194900, Potri.006G044800, Potri.010G077900, Potri.016G040500, Potri.003G030600, Potri.008G062700, Potri.010G005600, Potri.015G037800, Potri.010G125000, Potri.017G017600, Potri.010G246500, Potri.006G053100, Potri.005G186900, Potri.018G072700, Potri.001G208700, Potri.001G044400, Potri.010G044100, Potri.003G040000, Potri.009G005900, Potri.014G148100,
Potri.006G090000, Potri.005G132300, Potri.018G028700, Potri.012G074400, Potri.005G201000, Potri.006G050700, Potri.014G185700, Potri.T132300, Potri.009G062500, Potri.010G174700, Potri.002G081300, Potri.005G235200, Potri.010G169100, Potri.005G223200, Potri.006G179900, Potri.019G066000, Potri.004G180700, Potri.008G189700, Potri.016G046400, Potri.001G063100, Potri.013G117400, Potri.007G093800, Potri.012G037900, Potri.017G014500, Potri.T130200,
Potri.008G005100, Potri.T161300, Potri.014G043800, Potri.002G203800, Potri.004G077300
